Fatty acid elongation in Vescimonas coprocola
Subsystem of 2714355.3 (emmamglass/ProbioticsAndWomensHealth), a genome-scale metabolic model of Vescimonas coprocola. It holds 13 reactions and 4 genes.
The model file names no subsystems; reactions are grouped by the subsystem or pathway that their identifiers have in BiGG, VMH, KEGG or MetaCyc, so a group may be only a fragment of its pathway.
Gene identifiers with a prefix, such as sauo:BV401_10355, appear to be sequence matches in KEGG and can belong to other species.

1. Enoyl-Coa Hydratase (C8:0) (rxn34729_c), EC 4.2.1.17, 4.2.1.74
   (S)-Hydroxyoctanoyl-CoA <-> (2E)-Octenoyl-CoA + H2O  (cytosol)
   Genes: sauo:BV401_10355

2. Enoyl-Coa Hydratase (C6:0) (rxn34728_c), EC 4.2.1.-, 4.2.1.17, 4.2.1.74
   (S)-Hydroxyhexanoyl-CoA <-> (2E)-Hexenoyl-CoA + H2O  (cytosol)
   Genes: sauo:BV401_10355

3. Enoyl-Coa Hydratase (C14:0) (rxn34732_c), EC 4.2.1.17, 4.2.1.74
   (S)-3-Hydroxytetradecanoyl-CoA <-> (2E)-Tetradecenoyl-CoA + H2O  (cytosol)
   Genes: sauo:BV401_10355

4. Enoyl-Coa Hydratase (C12:0) (rxn34731_c), EC 4.2.1.17, 4.2.1.74
   (S)-3-Hydroxydodecanoyl-CoA <-> (2E)-Dodecenoyl-CoA + H2O  (cytosol)
   Genes: sauo:BV401_10355

5. Enoyl-Coa Hydratase (C10:0) (rxn34730_c), EC 4.2.1.17, 4.2.1.74
   (S)-Hydroxydecanoyl-CoA <-> (2E)-Decenoyl-CoA + H2O  (cytosol)
   Genes: sauo:BV401_10355

6. Enoyl-Coa Hydratase (C16:0) (rxn34733_c), EC 4.2.1.17, 4.2.1.74
   (S)-3-Hydroxyhexadecanoyl-CoA <-> (2E)-Hexadecenoyl-CoA + H2O  (cytosol)
   Genes: sauo:BV401_10355

7. Palmitoyl-Coa Deacylase (rxn20503_c), EC 3.1.2.2, 3.1.2.22
   H2O + Palmitoyl-CoA -> CoA + H+ + Palmitate  (cytosol)
   Genes: rst:ATY39_10555

8. 3-ketoacyl-CoA thiolase (rxn19982_c), EC 2.3.1.16
   3-Oxododecanoyl-CoA + CoA <-> Decanoyl-CoA + Acetyl-CoA  (cytosol)
   Genes: ibu:IB211_02420c

9. Acetyl-Coa C-Acyltransferase, Putative / 3-Ketoacyl-Coa Thiolase, Putative (rxn19980_c), EC 2.3.1.16, 2.3.1.9
   Acetyl-CoA + Butyryl-CoA <-> 3-Oxohexanoyl-CoA + CoA  (cytosol)
   Genes: ova:OBV_02900 or ibu:IB211_02420c

10. 3-ketoacyl-CoA thiolase (rxn19979_c), EC 2.3.1.155, 2.3.1.16
   3-Oxopalmitoyl-CoA + CoA <-> Myristoyl-CoA + Acetyl-CoA  (cytosol)
   Genes: ibu:IB211_02420c

11. Acetyl-Coa C-Acyltransferase, Putative / 3-Ketoacyl-Coa Thiolase, Putative (rxn19989_c), EC 2.3.1.16
   Acetyl-CoA + Hexanoyl-CoA <-> 3-Oxooctanoyl-CoA + CoA  (cytosol)
   Genes: ibu:IB211_02420c

12. 3-ketoacyl-CoA thiolase (rxn19986_c), EC 2.3.1.16
   3-Oxotetradecanoyl-CoA + CoA <-> Lauroyl-CoA + Acetyl-CoA  (cytosol)
   Genes: ibu:IB211_02420c

13. 3-ketoacyl-CoA thiolase (rxn19988_c), EC 2.3.1.16
   3-Oxodecanoyl-CoA + CoA <-> Octanoyl-CoA + Acetyl-CoA  (cytosol)
   Genes: ibu:IB211_02420c